Cell cycle organisation > germline development > male germ cell division > regulatory factor (DUO3)
Olea europaea, MapMan bin assignment (PLAZA 5.0)

Identifier: 13.7.1.3
Parent bin: Cell cycle organisation > germline development > male germ cell division

Genes assigned to this bin (1):
- Oeu039345.1
